Pathway: Purine metabolism - Spiroplasma sabaudiense
KEGG pathway ssab00230
Organism: Spiroplasma sabaudiense (Prokaryotes > Bacteria > Mycoplasmatota > Spiroplasma)
Projected from a reference pathway through KEGG orthologs, so not all of it need apply to this organism.
Only part of this genome's gene assignments is listed here.
Class: Metabolism > Nucleotide metabolism

[Guanine ribonucleotide biosynthesis, IMP => GDP,GTP (module M00050, partly present)]
1. IMP => Xanthosine 5'-phosphate. IMP + NAD+ + H2O <=> Xanthosine 5'-phosphate + NADH + H+ (R01130, EC 1.1.1.205). Catalysed by IMP dehydrogenase: guaB (SSABA_v1c02320).
2. Xanthosine 5'-phosphate => GMP. ATP + Xanthosine 5'-phosphate + Ammonia <=> AMP + Diphosphate + GMP (R01230, EC 6.3.5.2). Catalysed by GMP synthase (glutamine-hydrolysing): guaA (SSABA_v1c02310). Alternatively: ATP + Xanthosine 5'-phosphate + L-Glutamine + H2O <=> AMP + Diphosphate + GMP + L-Glutamate (R01231, EC 6.3.5.2). Catalysed by GMP synthase (glutamine-hydrolysing): guaA.
3. GMP <=> GDP. ATP + GMP <=> ADP + GDP (R00332, EC 2.7.4.8). Catalysed by guanylate kinase: gmk (SSABA_v1c06650).
4. GDP <=> GTP. Reaction R00330.

[Adenine ribonucleotide biosynthesis, IMP => ADP,ATP (module M00049, partly present)]
1. IMP => N6-(1,2-Dicarboxyethyl)-AMP. GTP + IMP + L-Aspartate <=> GDP + Orthophosphate + N6-(1,2-Dicarboxyethyl)-AMP (R01135, EC 6.3.4.4). Catalysed by adenylosuccinate synthase: purA (SSABA_v1c08370).
2. N6-(1,2-Dicarboxyethyl)-AMP => AMP. N6-(1,2-Dicarboxyethyl)-AMP <=> Fumarate + AMP (R01083, EC 4.3.2.2). Catalysed by adenylosuccinate lyase: purB (SSABA_v1c08360).
3. AMP <=> ADP. ATP + AMP <=> 2 ADP (R00127, EC 2.7.4.3). Catalysed by adenylate kinase: adk (SSABA_v1c07370).
4. ADP <=> ATP. Reaction R00331.

[Further reactions]
1-(5'-Phosphoribosyl)-5-amino-4-(N-succinocarboxamide)-imidazole <=> 1-(5'-Phosphoribosyl)-5-amino-4-imidazolecarboxamide. 1-(5'-Phosphoribosyl)-5-amino-4-(N-succinocarboxamide)-imidazole <=> Fumarate + 1-(5'-Phosphoribosyl)-5-amino-4-imidazolecarboxamide (R04559, EC 4.3.2.2). Catalysed by adenylosuccinate lyase: purB.
Inosine <=> Hypoxanthine. Inosine + Orthophosphate <=> Hypoxanthine + alpha-D-Ribose 1-phosphate (R01863, EC 2.4.2.1). Catalysed by purine-nucleoside phosphorylase: deoD (SSABA_v1c00850).
Guanosine <=> Guanine. Guanosine + Orthophosphate <=> Guanine + alpha-D-Ribose 1-phosphate (R02147, EC 2.4.2.1). Catalysed by purine-nucleoside phosphorylase: deoD.
D-Ribose 5-phosphate => 5-Phospho-alpha-D-ribose 1-diphosphate. ATP + D-Ribose 5-phosphate <=> AMP + 5-Phospho-alpha-D-ribose 1-diphosphate (R01049, EC 2.7.6.1). Catalysed by ribose-phosphate pyrophosphokinase: prs (SSABA_v1c08390).
1-(5'-Phosphoribosyl)-5-amino-4-imidazolecarboxamide <=> 5-Amino-4-imidazolecarboxyamide. 1-(5'-Phosphoribosyl)-5-amino-4-imidazolecarboxamide + Diphosphate <=> 5-Amino-4-imidazolecarboxyamide + 5-Phospho-alpha-D-ribose 1-diphosphate (R04378, EC 2.4.2.7). Catalysed by adenine phosphoribosyltransferase: apt (SSABA_v1c03390).
Hypoxanthine => IMP. IMP + Diphosphate <=> Hypoxanthine + 5-Phospho-alpha-D-ribose 1-diphosphate (R01132, EC 2.4.2.8). Catalysed by hypoxanthine phosphoribosyltransferase: hprT1 (SSABA_v1c01480), hprT2 (SSABA_v1c08350).
Adenine <=> Deoxyadenosine. Deoxyadenosine + Orthophosphate <=> Adenine + 2-Deoxy-D-ribose 1-phosphate (R02557, EC 2.4.2.1). Catalysed by purine-nucleoside phosphorylase: deoD.
Deoxyadenosine => dAMP. ATP + Deoxyadenosine <=> ADP + dAMP (R02089, EC 2.7.1.76). Catalysed by deoxyadenosine/deoxycytidine kinase: SSABA_v1c05500.
dAMP <=> dADP. ATP + dAMP <=> ADP + dADP (R01547, EC 2.7.4.3). Catalysed by adenylate kinase: adk.
Deoxyinosine <=> Hypoxanthine. Deoxyinosine + Orthophosphate <=> Hypoxanthine + 2-Deoxy-D-ribose 1-phosphate (R02748, EC 2.4.2.1). Catalysed by purine-nucleoside phosphorylase: deoD.
AMP <=> Adenine. AMP + Diphosphate <=> Adenine + 5-Phospho-alpha-D-ribose 1-diphosphate (R00190, EC 2.4.2.7). Catalysed by adenine phosphoribosyltransferase: apt.
Adenosine <=> Adenine. Adenosine + Orthophosphate <=> Adenine + alpha-D-Ribose 1-phosphate (R01561, EC 2.4.2.1). Catalysed by purine-nucleoside phosphorylase: deoD.
Xanthine => Xanthosine 5'-phosphate. Xanthosine 5'-phosphate + Diphosphate <=> Xanthine + 5-Phospho-alpha-D-ribose 1-diphosphate (R02142, EC 2.4.2.8). Catalysed by hypoxanthine phosphoribosyltransferase: hprT1, hprT2.
Xanthosine <=> Xanthine. Xanthosine + Orthophosphate <=> Xanthine + alpha-D-Ribose 1-phosphate (R02297, EC 2.4.2.1). Catalysed by purine-nucleoside phosphorylase: deoD.
Carbamoyl phosphate => HCO3- + Ammonia. ATP + Ammonia + HCO3- <=> ADP + Carbamoyl phosphate + H2O (R00150, EC 2.7.2.2). Catalysed by carbamate kinase: arcC (SSABA_v1c05140).
ADP => dADP. dADP + Thioredoxin disulfide + H2O <=> Thioredoxin + ADP (R02017, EC 1.17.4.1). Catalysed by ribonucleoside-diphosphate reductase alpha chain: nrdA (SSABA_v1c00820).
ATP => dATP. ATP + Formate <=> dATP + CO2 + H2O (R11634, EC 1.1.98.6). Catalysed by ribonucleoside-triphosphate reductase (formate): nrdD (SSABA_v1c06150).
Guanine => GMP. GMP + Diphosphate <=> Guanine + 5-Phospho-alpha-D-ribose 1-diphosphate (R01229, EC 2.4.2.8). Catalysed by hypoxanthine phosphoribosyltransferase: hprT1, hprT2.
GDP => dGDP. dGDP + Thioredoxin disulfide + H2O <=> GDP + Thioredoxin (R02019, EC 1.17.4.1). Catalysed by ribonucleoside-diphosphate reductase alpha chain: nrdA.
dGTP => dGMP. dGTP + H2O <=> dGMP + Diphosphate (R01855, EC 3.6.1.-). Catalysed by XTP/dITP diphosphohydrolase: rdgB (SSABA_v1c05550).
dGMP <=> dGDP. ATP + dGMP <=> ADP + dGDP (R02090, EC 2.7.4.8). Catalysed by guanylate kinase: gmk.
N6-Succino-2-amino-2'-deoxyadenylate => dZMP. N6-Succino-2-amino-2'-deoxyadenylate <=> dZMP + Fumarate (R12851, EC 4.3.2.2). Catalysed by adenylosuccinate lyase: purB.
dZMP => dZDP. dZMP + ATP <=> dZDP + ADP (R12852, EC 2.7.4.8). Catalysed by guanylate kinase: gmk.
Deoxyguanosine <=> Guanine. Deoxyguanosine + Orthophosphate <=> Guanine + 2-Deoxy-D-ribose 1-phosphate (R01969, EC 2.4.2.1). Catalysed by purine-nucleoside phosphorylase: deoD.
GTP => Guanosine 3'-diphosphate 5'-triphosphate. ATP + GTP <=> AMP + Guanosine 3'-diphosphate 5'-triphosphate (R00429, EC 2.7.6.5). Catalysed by GTP diphosphokinase / guanosine-3',5'-bis(diphosphate) 3'-diphosphatase: relA (SSABA_v1c03400).
Guanosine 3',5'-bis(diphosphate) <=> GDP. Guanosine 3',5'-bis(diphosphate) + H2O <=> GDP + Diphosphate (R00336, EC 3.1.7.2). Catalysed by GTP diphosphokinase / guanosine-3',5'-bis(diphosphate) 3'-diphosphatase: relA.
GTP => dGTP. GTP + Formate <=> dGTP + CO2 + H2O (R11633, EC 1.1.98.6). Catalysed by ribonucleoside-triphosphate reductase (formate): nrdD.
ITP => IMP. ITP + H2O <=> IMP + Diphosphate (R00720, EC 3.6.1.66). Catalysed by XTP/dITP diphosphohydrolase: rdgB.
alpha-D-Ribose 1-phosphate <=> D-Ribose 5-phosphate (R01057, EC 5.4.2.2). Catalysed by phosphoglucomutase: manB (SSABA_v1c02730).
XTP => Xanthosine 5'-phosphate. XTP + H2O <=> Xanthosine 5'-phosphate + Diphosphate (R02720, EC 3.6.1.66). Catalysed by XTP/dITP diphosphohydrolase: rdgB.
dITP => 2'-Deoxyinosine 5'-phosphate. dITP + H2O <=> 2'-Deoxyinosine 5'-phosphate + Diphosphate (R03531, EC 3.6.1.66). Catalysed by XTP/dITP diphosphohydrolase: rdgB.
2',3'-Cyclic AMP => 3'-AMP. 2',3'-Cyclic AMP + H2O <=> 3'-AMP (R03537, EC 3.1.4.16). Catalysed by 2',3'-cyclic-nucleotide 2'-phosphodiesterase: ymdB (SSABA_v1c06440).
2',3'-Cyclic GMP => Guanosine 3'-phosphate. 2',3'-Cyclic GMP + H2O <=> Guanosine 3'-phosphate (R05135, EC 3.1.4.16). Catalysed by 2',3'-cyclic-nucleotide 2'-phosphodiesterase: ymdB.

[Modules complete in this genome]
PRPP biosynthesis, ribose-5P => PRPP (M00005)
